Organism: Fictibacillus solisalsi. Proteins placed by automatic annotation (unreviewed entries).

Member: 6-carboxytetrahydropterin synthase (EC 4.1.2.50). Genes: SAMN04488137_2526 (A0A1G9X295)
  7,8-dihydroneopterin 3'-triphosphate + H2O = 6-carboxy-5,6,7,8-tetrahydropterin + triphosphate + acetaldehyde + 2 H(+) [RHEA:27966]
Member: 7-carboxy-7-deazaguanine synthase (EC 4.3.99.3). Genes: queE (SAMN04488137_2525, A0A1G9X264)
  6-carboxy-5,6,7,8-tetrahydropterin + H(+) = 7-carboxy-7-carbaguanine + NH4(+) [RHEA:27974]
Member: 7-cyano-7-deazaguanine synthase (EC 6.3.4.20). Genes: queC (SAMN04488137_2524, A0A1G9X1Y7)
  7-carboxy-7-carbaguanine + NH4(+) + 2 ATP = 7-cyano-7-carbaguanine + 2 AMP + 2 diphosphate + 2 H(+) [RHEA:27982]

Pathway: 7-cyano-7-deazaguanine biosynthesis (purine metabolism) in Fictibacillus solisalsi.
